Organism: Lactuca sativa
Source: MapMan bin assignment (PLAZA 5.0)

Genes assigned to this bin (2):
- Lsat_1_v5_gn_2_96721
- Lsat_1_v5_gn_6_42781

MapMan bin: Redox homeostasis > tocopherol biosynthesis > 4-hydroxyphenylpyruvate dioxygenase (HPPD)
Identifier: 10.6.2
Parent bin: Redox homeostasis > tocopherol biosynthesis
